# Pth1r
Organism: Rattus norvegicus
Protein name: Parathyroid hormone/parathyroid hormone-related peptide receptor

Ligands in cell-cell communication lists:
1. Pth (Parathyroid hormone): listed by ConnectomeDB2025; inferred from the human pair; PMID 12947048, 31594997, 9108031
2. Pth2 (Tuberoinfundibular peptide of 39 residues): listed by ConnectomeDB2025; inferred from the human pair; PMID 11159842
3. Pthlh (Parathyroid hormone-related protein): listed by ConnectomeDB2025; inferred from the human pair; PMID 8702701, 9108031